Organism: Helianthus annuus
Source: MapMan bin assignment (PLAZA 5.0)

Cation-transporting (1):
HanXRQChr09g0265231

MapMan bin: Solute transport > primary active transport > P-type ATPase superfamily > P5 family
Identifier: 24.1.2.5
Parent bin: Solute transport > primary active transport > P-type ATPase superfamily
Child terms with annotated genes: Solute transport > primary active transport > P-type ATPase superfamily > P5 family > P5-type cation-transporting ATPase (MIA) (1)
